Cell wall biosynthesis in Citrobacter sp KTE151
Subsystem of AGORA2 Citrobacter sp KTE151, a genome-scale metabolic model of Citrobacter sp KTE151, version 2.01. It holds 37 reactions and 22 genes.

1. Ethanolamine ammonia-lyase, EC 4.3.1.7
   Ethanolamine → Acetaldehyde + Ammonium  (cytosol)
   Genes: WC7_RS09215 or WC7_RS09220

2. glucosamine-1-phosphate N-acetyltransferase, EC 2.3.1.157
   Acetyl-CoA + D-Glucosamine 1-phosphate → N-Acetyl-D-glucosamine 1-phosphate + Coenzyme A + proton  (cytosol)
   Genes: WC7_RS02190 and WC7_RS02190

3. glutamine synthetase (uaaAgld), EC 6.3.1.2
   ATP + Ammonium + Undecaprenyl-diphospho-N-acetylmuramoyl-(N-acetylglucosamine)-L-alanyl-D-glutamyl-L-lysyl-D-alanyl-D-alanine → ADP + proton + hydrogenphosphate + Undecaprenyl-diphospho-N-acetylmuramoyl-(N-acetylglucosamine)-L-alanyl-D-glutaminyl-L-lysyl-D-alanyl-D-alanine  (cytosol)
   Genes: WC7_RS01575

4. Hexadecanoyl(palmitoyl)-glycerol-3-phosphate O-acyltransferase
   Glycerol 3-phosphate + fa6coa,Iso-C16:0 CoA Isohexadecanoyl-CoA ⇌ 1-hexadecanoyl-sn-glycerol 3-phosphate + Coenzyme A  (cytosol)
   Genes: WC7_RS00455 or (WC7_RS05695 and WC7_RS16480)

5. phosphoglucosamine mutase, EC 5.4.2.10
   D-Glucosamine 1-phosphate ⇌ D-Glucosamine 6-phosphate  (cytosol)
   Genes: WC7_RS04850

6. Stearoyl-glycerol-3-phosphate O-acyltransferase
   Glycerol 3-phosphate + Stearoyl-CoA (n-C18:0CoA) → 1-octadecanoyl-sn-glycerol 3-phosphate + Coenzyme A  (cytosol)
   Genes: WC7_RS00455 or (WC7_RS05695 and WC7_RS16480)

7. Tetradecanoyl-CoA(myristoyl)-glycerol-3-phosphate O-acyltransferase
   Glycerol 3-phosphate + Tetradecanoyl-CoA (n-C14:0CoA) ⇌ 1-tetradecanoyl-sn-glycerol 3-phosphate + Coenzyme A  (cytosol)
   Genes: WC7_RS00455 or (WC7_RS16480 and WC7_RS05695)

8. dTDP-4-amino-4,6-dideoxy-D-glucose transaminase, EC 2.6.1.59
   dTDP-4-dehydro-6-deoxy-alpha-D-glucose(2-) + L-glutamate → 2-Oxoglutarate + dTDP-4-amino-4,6-dideoxy-D-galactose  (cytosol)
   Genes: WC7_RS01920

9. dTDP-4-amino-4,6-dideoxy-D-glucose acetyltransferase, EC 2.3.1.210
   Acetyl-CoA + dTDP-4-amino-4,6-dideoxy-D-galactose → Coenzyme A + dTDP-4-acetamido-4,6-dideoxy-D-galactose + proton  (cytosol)
   Genes: WC7_RS01925

10. DTDP-4-Dehydrorhamnose 3, 5-Epimerase, EC 5.1.3.13
   dTDP-4-dehydro-6-deoxy-alpha-D-glucose(2-) → dTDP-4-dehydro-6-deoxy-L-mannose(2-)  (cytosol)

11. myristoyl-lipoteichoic acid synthesis (n=24), linked, N-acetylglucosamine substituted, EC 2.7.8.-
   Myristoyllipoteichoic acid (n=24), linked, unsubstituted + 24 UDP-N-acetyl-alpha-D-glucosamine(2-) ⇌ 24 proton + Myristoyllipoteichoic acid (n=24), linked, N-acetyl-D-glucosamine + 24 UDP  (cytosol)
   Genes: WC7_RS01955

12. palmitoyl-lipoteichoic acid synthesis (n=24), linked, N-acetylglucosamine substituted, EC 2.7.8.-
   Palmitoyllipoteichoic acid (n=24), linked, unsubstituted + 24 UDP-N-acetyl-alpha-D-glucosamine(2-) ⇌ 24 proton + Palmitoyllipoteichoic acid (n=24), linked, N-acetyl-D-glucosamine + 24 UDP  (cytosol)
   Genes: WC7_RS01955

13. stearoyl-lipoteichoic acid synthesis (n=24), linked, N-acetylglucosamine substituted, EC 2.7.8.-
   Stearoyllipoteichoic acid (n=24), linked, unsubstituted + 24 UDP-N-acetyl-alpha-D-glucosamine(2-) ⇌ 24 proton + Stearoyllipoteichoic acid (n=24), linked, N-acetyl-D-glucosamine + 24 UDP  (cytosol)
   Genes: WC7_RS01955

14. anteisopentadecanoyl-lipoteichoic acid synthesis (n=24), linked, N-acetylglucosamine substituted, EC 2.7.8.-
   Anteisopentadecanoyllipoteichoic acid (n=24), linked, unsubstituted + 24 UDP-N-acetyl-alpha-D-glucosamine(2-) ⇌ Anteisopentadecanoyllipoteichoic acid (n=24), linked, N-acetyl-D-glucosamine + 24 proton + 24 UDP  (cytosol)
   Genes: WC7_RS01955

15. anteisoheptadecanoyl-lipoteichoic acid synthesis (n=24), linked, N-acetylglucosamine substituted, EC 2.7.8.-
   Anteisoheptadecanoyllipoteichoic acid (n=24), linked, unsubstituted + 24 UDP-N-acetyl-alpha-D-glucosamine(2-) ⇌ Anteisoheptadecanoyllipoteichoic acid (n=24), linked, N-acetyl-D-glucosamine + 24 proton + 24 UDP  (cytosol)
   Genes: WC7_RS01955

16. isotetradecanoyl-lipoteichoic acid synthesis (n=24), linked, N-acetylglucosamine substituted, EC 2.7.8.-
   Isotetradecanoyllipoteichoic acid (n=24), linked, unsubstituted + 24 UDP-N-acetyl-alpha-D-glucosamine(2-) ⇌ 24 proton + Isotetradecanoyllipoteichoic acid (n=24), linked, N-acetyl-D-glucosamine + 24 UDP  (cytosol)
   Genes: WC7_RS01955

17. isopentadecanoyl-lipoteichoic acid synthesis (n=24), linked, N-acetylglucosamine substituted, EC 2.7.8.-
   Isopentadecanoyllipoteichoic acid (n=24), linked, unsubstituted + 24 UDP-N-acetyl-alpha-D-glucosamine(2-) ⇌ 24 proton + Isopentadecanoyllipoteichoic acid (n=24), linked, N-acetyl-D-glucosamine + 24 UDP  (cytosol)
   Genes: WC7_RS01955

18. isohexadecanoyl-lipoteichoic acid synthesis (n=24), linked, N-acetylglucosamine substituted, EC 2.7.8.-
   Isohexadecanoyllipoteichoic acid (n=24), linked, unsubstituted + 24 UDP-N-acetyl-alpha-D-glucosamine(2-) ⇌ 24 proton + Isohexadecanoyllipoteichoic acid (n=24), linked, N-acetyl-D-glucosamine + 24 UDP  (cytosol)
   Genes: WC7_RS01955

19. isoheptadecanoyl-lipoteichoic acid synthesis (n=24), linked, N-acetylglucosamine substituted, EC 2.7.8.-
   Isoheptadecanoyllipoteichoic acid (n=24), linked, unsubstituted + 24 UDP-N-acetyl-alpha-D-glucosamine(2-) ⇌ 24 proton + Isoheptadecanoyllipoteichoic acid (n=24), linked, N-acetyl-D-glucosamine + 24 UDP  (cytosol)
   Genes: WC7_RS01955

20. Teichoic acid D-alanine substituted export
   Peptidoglycan polymer (n-1 subunits) + Prenol-45n teichoic acid-alanine substituted ⇌ glycerol teichoic acid (n=45), linked, D-ala substituted + Undecaprenyl phosphate  (cytosol)
   Genes: WC7_RS11285 and unknown gene

21. UDP-N-acetylglucosamine:undecaprenylphosphate N-acetylglucosamine -1-phosphate transferase, EC 2.7.8.33
   UDP-N-acetyl-alpha-D-glucosamine(2-) + Undecaprenyl phosphate → UMP + Undecaprenyl diphospho N-acetyl-glucosamine  (cytosol)
   Genes: WC7_RS01955

22. phospho-N-acetylmuramoyl-pentapeptide-transferase (gamma-glutamate), EC 2.7.8.13
   UDP-N-acetylmuramoyl-L-alanyl-gamma-D-glutamyl-L-lysyl-D-alanyl-D-alanine + Undecaprenyl phosphate → Undecaprenyl-diphospho-N-acetylmuramoyl-L-alanyl-gamma-D-glutamyl-L-lysyl-D-alanyl-D-alanine + UMP  (cytosol)
   Genes: WC7_RS21755

23. UDP-N-acetylglucosamine-N-acetylmuramyl-(pentapeptide)pyrophosphoryl-undecaprenol N-acetylglucosamine transferase, EC 2.4.1.227
   Undecaprenyl-diphospho-N-acetylmuramoyl-L-alanyl-gamma-D-glutamyl-L-lysyl-D-alanyl-D-alanine + UDP-N-acetyl-alpha-D-glucosamine(2-) → proton + Undecaprenyl-diphospho-N-acetylmuramoyl-(N-acetylglucosamine)-L-alanyl-gamma-D-glutamyl-L-lysyl-D-alanyl-D-alanine + UDP  (cytosol)
   Genes: WC7_RS21740

24. glutamine synthetase (uaaGgla), EC 6.3.1.2
   ATP + Ammonium + Undecaprenyl-diphospho-N-acetylmuramoyl-(N-acetylglucosamine)-L-alanyl-gamma-D-glutamyl-L-lysyl-D-alanyl-D-alanine → ADP + proton + hydrogenphosphate + Undecaprenyl-diphospho-N-acetylmuramoyl-(N-acetylglucosamine)-L-alanyl-D-isoglutaminyl-L-lysyl-D-alanyl-D-alanine  (cytosol)
   Genes: WC7_RS01575

25. phospho-N-acetylmuramoyl-pentapeptide-transferase (meso-2,6-diaminopimelate), EC 2.7.8.13
   Undecaprenyl phosphate + UDP-N-acetylmuramoyl-L-alanyl-D-glutamyl-meso-2,6-diaminopimeloyl-D-alanyl-D-alanine → Undecaprenyl-diphospho-N-acetylmuramoyl-L-alanyl-D-glutamyl-meso-2,6-diaminopimeloyl-D-alanyl-D-alanine + UMP  (cytosol)
   Genes: WC7_RS21755

26. UDP-N-acetylglucosamine-N-acetylmuramyl-(pentapeptide)pyrophosphoryl-undecaprenol N-acetylglucosamine transferase, EC 2.4.1.227
   UDP-N-acetyl-alpha-D-glucosamine(2-) + Undecaprenyl-diphospho-N-acetylmuramoyl-L-alanyl-D-glutamyl-meso-2,6-diaminopimeloyl-D-alanyl-D-alanine → proton + Undecaprenyl-diphospho-N-acetylmuramoyl-(N-acetylglucosamine)-L-ala-D-glu-meso-2,6-diaminopimeloyl-D-ala-D-ala + UDP  (cytosol)
   Genes: WC7_RS21740

27. glutamine synthetase (uaagmda), EC 6.3.1.2
   ATP + Ammonium + Undecaprenyl-diphospho-N-acetylmuramoyl-(N-acetylglucosamine)-L-ala-D-glu-meso-2,6-diaminopimeloyl-D-ala-D-ala → ADP + proton + hydrogenphosphate + Undecaprenyl-diphospho-N-acetylmuramoyl-(N-acetylglucosamine)-L-alanyl-D-glutaminyl-meso-2,6-diaminopimeloyl-D-alanyl-D-alanine  (cytosol)
   Genes: WC7_RS01575

28. Peptidoglycan subunit synthesis
   Peptidoglycan polymer (n-1 subunits) + proton + Undecaprenyl-diphospho-N-acetylmuramoyl-(N-acetylglucosamine)-L-ala-D-glu-meso-2,6-diaminopimeloyl-D-ala-D-ala → Peptidoglycan polymer (n subunits) + Carbon dioxide + Undecaprenyl diphosphate  (cytosol)
   Genes: WC7_RS21460 or WC7_RS03865

29. undecaprenyl-diphosphatase, EC 3.6.1.27
   Water + Undecaprenyl diphosphate → proton + hydrogenphosphate + Undecaprenyl phosphate  (cytosol)
   Genes: WC7_RS05705

30. Teichoic acid glucose substituted export
   Peptidoglycan polymer (n-1 subunits) + Prenol-45n teichoic acid-glucose substituted ⇌ glycerol teichoic acid (n=45), linked, glucose substituted + Undecaprenyl phosphate  (cytosol)
   Genes: WC7_RS11285 and unknown gene

31. Teichoic acid unsubstituted export
   Peptidoglycan polymer (n-1 subunits) + Prenol-45n teichoic acid ⇌ glycerol teichoic acid (n=45), linked, unsubstituted + Undecaprenyl phosphate  (cytosol)
   Genes: WC7_RS11285 and unknown gene

32. UDP-N-acetylenolpyruvoylglucosamine reductase, EC 1.1.1.158
   proton + Nicotinamide adenine dinucleotide phosphate - reduced + UDP-N-acetyl-3-O-(1-carboxyvinyl)-D-glucosamine → Nicotinamide adenine dinucleotide phosphate + UDP-N-acetylmuramate  (cytosol)
   Genes: WC7_RS00810

33. UDP-N-acetylmuramoyl-L-alanine synthetase, EC 6.3.2.8
   L-alanine + ATP + UDP-N-acetylmuramate → ADP + proton + hydrogenphosphate + UDP-N-acetylmuramoyl-L-alanine  (cytosol)
   Genes: WC7_RS21735

34. UDP-N-acetylmuramoyl-L-alanyl-D-glutamate synthetase, EC 6.3.2.9
   ATP + D-Glutamate + UDP-N-acetylmuramoyl-L-alanine → ADP + proton + hydrogenphosphate + UDP-N-acetylmuramoyl-L-alanyl-D-glutamate  (cytosol)
   Genes: WC7_RS21750

35. UDP-N-acetylmuramoyl-L-alanyl-D-glutamyl-meso-2,6-diaminopimelate synthetase, EC 6.3.2.13
   meso-2,6-Diaminoheptanedioate + ATP + UDP-N-acetylmuramoyl-L-alanyl-D-glutamate → ADP + proton + hydrogenphosphate + UDP-N-acetylmuramoyl-L-alanyl-D-gamma-glutamyl-meso-2,6-diaminopimelate  (cytosol)
   Genes: WC7_RS21765

36. UDP-N-acetylmuramoyl-L-alanyl-D-glutamyl-meso-2,6-diaminopimeloyl-D-alanyl-D-alanine synthetase, EC 6.3.2.15
   D-Alanyl-D-alanine + ATP + UDP-N-acetylmuramoyl-L-alanyl-D-gamma-glutamyl-meso-2,6-diaminopimelate → ADP + proton + hydrogenphosphate + UDP-N-acetylmuramoyl-L-alanyl-D-glutamyl-meso-2,6-diaminopimeloyl-D-alanyl-D-alanine  (cytosol)

37. Undecaprenyl diphosphate synthase, EC 2.5.1.31
   Farnesyl diphosphate + 8 Isopentenyl diphosphate → 8 Diphosphate + Undecaprenyl diphosphate  (cytosol)
   Genes: WC7_RS21345

Genes: WC7_RS01955, WC7_RS09215, WC7_RS09220, WC7_RS02190, WC7_RS01575, WC7_RS00455, WC7_RS05695, WC7_RS16480, WC7_RS21755, WC7_RS21460, WC7_RS03865, WC7_RS04850, WC7_RS01925, WC7_RS01920, WC7_RS11285, WC7_RS21765, WC7_RS21740, WC7_RS21750, WC7_RS21735, WC7_RS00810, WC7_RS05705, WC7_RS21345